Organism: Brassica rapa
Source: MapMan bin assignment (PLAZA 5.0)

Genes assigned to this bin (3):
- BraA02t04854Z
- BraA03t15439Z
- BraA10t45114Z

MapMan bin: Vesicle trafficking > post-Golgi trafficking > target membrane fusion > regulation > regulatory protein (TMS)
Identifier: 22.3.5.2.3
Parent bin: Vesicle trafficking > post-Golgi trafficking > target membrane fusion > regulation
